Organism: Gossypium hirsutum
Source: MapMan bin assignment (PLAZA 5.0)

Genes assigned to this bin (17):
Gohir.A10G210500 Gohir.D10G218700 Gohir.D06G173500 Gohir.D10G218800 Gohir.A06G177500 Gohir.A08G076200 Gohir.D11G119600 Gohir.D02G170700 Gohir.A03G147500 Gohir.A11G114500 Gohir.D08G085700 Gohir.A08G117850 Gohir.A10G210400 Gohir.D06G129500 Gohir.A06G124800 Gohir.D12G052600 Gohir.A12G054000

MapMan bin: Lipid metabolism > lipid degradation > triacylglycerol lipase activities > monoacylglycerol lipase
Identifier: 5.7.1.1
Parent bin: Lipid metabolism > lipid degradation > triacylglycerol lipase activities
